Organism: Bordetella ansorpii. Proteins placed by automatic annotation (unreviewed entries).

Sub-pathway: L-serine from 3-phospho-D-glycerate
Step 1 of 3: phosphoglycerate dehydrogenase (EC 1.1.1.95); 2-oxoglutarate reductase (EC 1.1.1.399). Genes: serA (SAMEA3906486_01704, A0A157SBG3)
  (2R)-3-phosphoglycerate + NAD(+) = 3-phosphooxypyruvate + NADH + H(+) [RHEA:12641]
  (R)-2-hydroxyglutarate + NAD(+) = 2-oxoglutarate + NADH + H(+) [RHEA:49612]
Step 2 of 3: phosphoserine transaminase (EC 2.6.1.52). Genes: serC (SAMEA3906486_01888, A0A157SCP2)
  O-phospho-L-serine + 2-oxoglutarate = 3-phosphooxypyruvate + L-glutamate [RHEA:14329]
  4-(phosphooxy)-L-threonine + 2-oxoglutarate = (R)-3-hydroxy-2-oxo-4-phosphooxybutanoate + L-glutamate [RHEA:16573]
Step 3 of 3: phosphoserine phosphatase (EC 3.1.3.3). Genes: serB_2 (SAMEA3906486_04809, A0A157SUX6)
  O-phospho-D-serine + H2O = D-serine + phosphate [RHEA:24873]
  O-phospho-L-serine + H2O = L-serine + phosphate [RHEA:21208]

Pathway: L-serine biosynthesis (amino-acid biosynthesis) in Bordetella ansorpii.
